3-methylglutaconic aciduria type 3 pathway
Mus musculus, Rat Genome Database Pathway Ontology annotations

A syndrome consisting of early-onset bilateral optic atrophy associated with later-onset spasticity and cognitive deficit.

Identifier: PW:0002275
Synonyms: 3-methylglutaconic aciduria type III pathway; autosomal recessive optic atrophy plus syndrome pathway; autosomal recessive optic atrophy type 3 pathway; Costeff optic atrophy syndrome pathway; Costeff syndrome pathway; infantile optic atrophy with chorea and spastic paraplegia pathway
Parent terms: is a neurological disorder pathway; is a inborn error of metabolism pathway; is a movement disorder pathway
Evidence codes: ISO sequence orthology

Genes annotated directly: ISO from SMPDB (30):
- Abat (4-aminobutyrate aminotransferase)
- Acaa2 (acetyl-CoA acyltransferase 2)
- Acad8 (acyl-Coenzyme A dehydrogenase family, member 8)
- Acadm (acyl-Coenzyme A dehydrogenase, medium chain)
- Acads (acyl-Coenzyme A dehydrogenase, short chain)
- Acadsb (acyl-Coenzyme A dehydrogenase, short/branched chain)
- Acat1 (acetyl-Coenzyme A acetyltransferase 1)
- Aldh2 (aldehyde dehydrogenase 2, mitochondrial)
- Aldh6a1 (aldehyde dehydrogenase family 6, subfamily A1)
- Aox1 (aldehyde oxidase 1)
- Auh (AU RNA binding protein/enoyl-coenzyme A hydratase)
- Bcat1 (branched chain aminotransferase 1, cytosolic)
- Bckdha (branched chain ketoacid dehydrogenase E1, alpha polypeptide)
- Bckdhb (branched chain ketoacid dehydrogenase E1, beta polypeptide)
- Dbt (dihydrolipoamide branched chain transacylase E2)
- Dld (dihydrolipoamide dehydrogenase)
- Echs1 (enoyl Coenzyme A hydratase, short chain, 1, mitochondrial)
- Hibadh (3-hydroxyisobutyrate dehydrogenase)
- Hibch (3-hydroxyisobutyryl-Coenzyme A hydrolase)
- Hmgcl (3-hydroxy-3-methylglutaryl-Coenzyme A lyase)
- Hmgcs2 (3-hydroxy-3-methylglutaryl-Coenzyme A synthase 2)
- Hsd17b10 (hydroxysteroid (17-beta) dehydrogenase 10)
- Ivd (isovaleryl coenzyme A dehydrogenase)
- Mccc1 (methylcrotonoyl-Coenzyme A carboxylase 1 (alpha))
- Mccc2 (methylcrotonoyl-Coenzyme A carboxylase 2 (beta))
- Mcee (methylmalonyl CoA epimerase)
- Mmut (methylmalonyl-Coenzyme A mutase)
- Oxct1 (3-oxoacid CoA transferase 1)
- Pcca (propionyl-Coenzyme A carboxylase, alpha polypeptide)
- Pccb (propionyl Coenzyme A carboxylase, beta polypeptide)
